A KEGG organism pathway
Organism: Roseibium aggregatum (Prokaryotes > Bacteria > Alphaproteobacteria > Roseibium)
The steps and any description are KEGG's general ones. This genome's genes are matched to them by orthology.

[Reactions]
  Daidzin => Daidzein. Daidzin + H2O <=> Daidzein + beta-D-Glucose (R13051, EC 3.2.1.21). Catalysed by beta-glucosidase: QUB73_09935.
  Genistin => Genistein. Genistin + H2O <=> Genistein + beta-D-Glucose (R13052, EC 3.2.1.21). Catalysed by beta-glucosidase: QUB73_09935.
  Isoquercitrin => Quercetin. Isoquercitrin + H2O <=> Quercetin + beta-D-Glucose (R13065, EC 3.2.1.21). Catalysed by beta-glucosidase: QUB73_09935.
  Naringenin 7-O-beta-D-glucoside => Naringenin. Naringenin 7-O-beta-D-glucoside + H2O <=> Naringenin + beta-D-Glucose (R13081, EC 3.2.1.21). Catalysed by beta-glucosidase: QUB73_09935.

The pathway described above: Degradation of flavonoids - Roseibium aggregatum
KEGG pathway ragg00946
Class: Metabolism > Biosynthesis of other secondary metabolites
